# Acylcarnitine Dodeca-4,6,8-trienoylcarnitine (SMP0124066, PW125522)

Organism: Homo sapiens
Category: Metabolite Pathway / Metabolic

## Description
Dodeca-4,6,8-trienoylcarnitine is an acylcarnitine. The general role of acylcarnitines is to transport acyl-groups, organic acids and fatty acids, from the cytoplasm into the mitochondria so that they can be broken down to produce energy. As part of this process, dodeca-4,6,8-trienoic acid is first transported into the cell via the long-chain fatty acid transport protein 1 (FATP1). Once inside the cell it undergoes a reaction to form an acyl-CoA derivative called dodeca-4,6,8-trienoyl-CoA. This reaction is facilitated by the long-chain fatty-acid CoA ligase 1 protein, which adds a CoA moiety to appropriate acyl groups. Many acyl-CoA groups will then further react with other zwitterionic compounds such as carnitine (to form acylcarnitines) and amino acids (to form acyl amides). The carnitine needed to form acylcarnitines inside the cell is transported into the cell by the organic cation/carnitine transporter 2. In forming an acylcarnitine derivative, dodeca-4,6,8-trienoyl-CoA reacts with L-carnitine to form dodeca-4,6,8-trienoylcarnitine. This reaction is catalyzed by carnitine O-palmitoyltransferase. This enzyme resides in the mitochondrial outer membrane. While this reaction takes place, the dodeca-4,6,8-trienoylcarnitine is moved into the mitochondrial intermembrane space. Following the reaction, the newly synthesized acylcarnitine is transported into the mitochondrial matrix by a mitochondrial carnitine/acylcarnitine carrier protein found in the mitochondrial inner membrane. Once in the matrix, dodeca-4,6,8-trienoylcarnitine can react with the carnitine O-palmitoyltransferase 2 enzyme found in the mitochondrial inner membrane to once again form dodeca-4,6,8-trienoyl-CoA and L-carnitine. Dodeca-4,6,8-trienoyl-CoA then enters into the mitochondrial beta-oxidation pathway to form aceytl-CoA. Acetyl-CoA can go on to enter the TCA cycle, or it can react with L-carnitine to form L-acetylcarnitine in a reaction catalyzed by Carnitine O-acetyltransferase. This reaction can occur in both directions, and L-acetylcarnitine and CoA can react to form acetyl-CoA and L-carnitine in certain circumstances. Finally, acetyl-CoA in the cytosol can be catalyzed by acetyl-CoA carboxylase 1 to form malonyl-CoA, which inhibits the action of carnitine O-palmitoyltransferase 1, thereby preventing dodeca-4,6,8-trienoylcarnitine from forming and thereby preventing it from being transported into the mitochondria.

## Reactions among these elements
1. Malonyl-CoA => Acetyl-CoA + Carbon dioxide; catalysed by Malonyl-CoA decarboxylase, mitochondrial (MLYCD)
2. Acetyl-CoA + L-Carnitine <=> L-Acetylcarnitine + Coenzyme A; catalysed by Carnitine O-acetyltransferase (CRAT)
3. L-Acetylcarnitine + L-Carnitine => Acetyl-CoA + Coenzyme A; catalysed by Carnitine O-acetyltransferase (CRAT)
4. Acetyl-CoA => Malonyl-CoA; catalysed by Acetyl-CoA carboxylase 1 (ACACA)

## Proteins
Carnitine O-palmitoyltransferase 1, liver isoform (CPT1A, P50416); Long-chain fatty acid transport protein 1 (SLC27A1, Q6PCB7); Mitochondrial carnitine/acylcarnitine carrier protein (SLC25A20, O43772); Long-chain-fatty-acid--CoA ligase 1 (ACSL1, P33121); Acetyl-CoA carboxylase 1 (ACACA, Q13085); Malonyl-CoA decarboxylase, mitochondrial (MLYCD, O95822); Carnitine O-palmitoyltransferase 2, mitochondrial (CPT2, P23786); Carnitine O-acetyltransferase (CRAT, P43155); Transporter

## Genes in the diagram
SLC22A5

## Compounds and other labels in the diagram
Acetyl-CoA; Adenosine monophosphate; Adenosine triphosphate; Biotin; Carbon dioxide; Coenzyme A; Fatty Acids; L-Acetylcarnitine; L-Carnitine; Magnesium; Malonyl-CoA; Manganese; Pyrophosphate

## References
PMID 1607358, PMID 8584017, PMID 14702039, PMID 12189492, PMID 7892212